Protein modification > phosphorylation > TKL protein kinase superfamily > MLK protein kinase families > protein kinase (MLK-II)
Oryza sativa ssp. indica, MapMan bin assignment (PLAZA 5.0)

Identifier: 18.4.1.31.2
Parent bin: Protein modification > phosphorylation > TKL protein kinase superfamily > MLK protein kinase families

Genes assigned to this bin (1):
- OsR498G0613036700.01
